MapMan bin: RNA processing > RNA modification > tRNA maturation > mitochondrial tRNA threonylcarbamoyl transferase
Species: Oryza sativa Japonica Group
Database: MapMan bin assignment (MapMan store resource 541)
Identifier: 16.2.4.3
Parent bin: RNA processing > RNA modification > tRNA maturation

Genes assigned to this bin (1):
- LOC9270395 (probable tRNA N6-adenosine threonylcarbamoyltransferase, mitochondrial)
